FAD biosynthesis in Umezawaea tangerina

Class: Cofactor biosynthesis. Proteins placed by automatic annotation (unreviewed entries).

Sub-pathway: FAD from FMN
Step 1 of 1: FAD synthase (EC 2.7.7.2); riboflavin kinase (EC 2.7.1.26). Genes: CLV43_104383 (A0A2T0TA80)
  FMN + ATP + H(+) = FAD + diphosphate [RHEA:17237]
  riboflavin + ATP = FMN + ADP + H(+) [RHEA:14357]
